# Multi-process regulation > phosphatidylinositol and inositol phosphate system > biosynthesis > inositol phosphate kinase activities > inositol polyphosphate multikinase (IPK2)

Organism: Actinidia chinensis
Source: MapMan bin assignment (PLAZA 5.0)

Genes assigned to this bin (1):
- Actinidia25502

Identifier: 27.5.1.5.2
Parent bin: Multi-process regulation > phosphatidylinositol and inositol phosphate system > biosynthesis > inositol phosphate kinase activities
